L-valine biosynthesis in Bordetella flabilis

Class: Amino-acid biosynthesis. Proteins placed by automatic annotation (unreviewed entries).

Sub-pathway: L-valine from pyruvate
Step 1 of 4: acetolactate synthase (EC 2.2.1.6). Genes: BAU07_07280 (A0A193GAS8), BAU07_07275 (A0A193GCD1), BAU07_00295 (A0A193GL36)
  2 pyruvate + H(+) = (2S)-2-acetolactate + CO2 [RHEA:25249]
Step 2 of 4: ketol-acid reductoisomerase (NADP(+)) (EC 1.1.1.86); ketol-acid reductoisomerase [NAD(P)(+)] (EC 1.1.1.383). Genes: ilvC (BAU07_07285, A0A193GBV0)
  (2R)-2,3-dihydroxy-3-methylbutanoate + NADP(+) = (2S)-2-acetolactate + NADPH + H(+) [RHEA:22068]
  (2R,3R)-2,3-dihydroxy-3-methylpentanoate + NADP(+) = (S)-2-ethyl-2-hydroxy-3-oxobutanoate + NADPH + H(+) [RHEA:13493]
Step 3 of 4: dihydroxy-acid dehydratase (EC 4.2.1.9). Genes: ilvD (BAU07_01760, A0A193G973)
  (2R)-2,3-dihydroxy-3-methylbutanoate = 3-methyl-2-oxobutanoate + H2O [RHEA:24809]
  (2R,3R)-2,3-dihydroxy-3-methylpentanoate = (S)-3-methyl-2-oxopentanoate + H2O [RHEA:27694]
Step 3 of 4: dihydroxy-acid dehydratase (EC 4.2.1.9). Genes: ilvD (BAU07_05855, A0A193GAP8)
  (2R,3R)-2,3-dihydroxy-3-methylpentanoate = (S)-3-methyl-2-oxopentanoate + H2O [RHEA:27694]
  (2R)-2,3-dihydroxy-3-methylbutanoate = 3-methyl-2-oxobutanoate + H2O [RHEA:24809]
Step 4 of 4: branched-chain-amino-acid transaminase (EC 2.6.1.42). Genes: ilvE (BAU07_20865, A0A193GI24)
  L-valine + 2-oxoglutarate = 3-methyl-2-oxobutanoate + L-glutamate [RHEA:24813]
  L-leucine + 2-oxoglutarate = 4-methyl-2-oxopentanoate + L-glutamate [RHEA:18321]
  L-isoleucine + 2-oxoglutarate = (S)-3-methyl-2-oxopentanoate + L-glutamate [RHEA:24801]
